Organism: Cenchrus purpureus
Source: MapMan bin assignment (PLAZA 5.0)

Genes assigned to this bin (2):
- GWHGAORA061565
- GWHGAORA023113

MapMan bin: RNA biosynthesis > transcriptional regulation > transcription factor (S1Fa)
Identifier: 15.5.31
Parent bin: RNA biosynthesis > transcriptional regulation
